Organism: Terfezia boudieri ATCC MYA-4762. Proteins placed by automatic annotation (unreviewed entries).

Other members. Genes: L211DRAFT_772179 (A0A3N4LIQ0)

Pathway: protein lipoylation via exogenous pathway (protein modification) in Terfezia boudieri ATCC MYA-4762.
